Dimethylallyl diphosphate biosynthesis in Ichthyobacterium seriolicida

Class: Isoprenoid biosynthesis. Proteins placed by automatic annotation (unreviewed entries).

Other members. Genes: JBKA6_0928 (A0A1J1E1W0)
